Organism: Mycolicibacterium chubuense. Proteins placed by automatic annotation (unreviewed entries).

Member: glucose-1-phosphate adenylyltransferase (EC 2.7.7.27). Genes: glgC_1 (MCHUDSM44219_02406, A0A0J6WE34), glgC_2 (MCHUDSM44219_05518, A0A0J6Y6Y5)
  alpha-D-glucose 1-phosphate + ATP + H(+) = ADP-alpha-D-glucose + diphosphate [RHEA:12120]
Member: maltokinase (EC 2.7.1.175). Genes: mak1 (MCHUDSM44219_04282, A0A0J6VPX7)
  D-maltose + ATP = alpha-maltose 1-phosphate + ADP + H(+) [RHEA:31915]
Other members. Genes: glgB (MCHUDSM44219_00167, A0A0J6WSZ0)

Pathway: glycogen biosynthesis (glycan biosynthesis) in Mycolicibacterium chubuense.
